One subsystem of Minicystis-rosea (paromita98/RECONSTRUCTION-OF-GENOME-SCALE-METABOLIC-MODEL), a genome-scale metabolic model of Minicystis rosea: 3 reactions and 3 genes.

1. Formate:tetrahydrofolate ligase (ADP-forming), EC 6.3.4.3
   ATP + Formate + Tetrahydrofolate → ADP + Phosphate + 10-Formyltetrahydrofolate  (cytosol)
   Genes: NZ_CP016211_1_6557590_6559266

2. 5,10-Methenyltetrahydrofolate 5-hydrolase(decyclizing), EC 3.5.4.9
   H2O + 5-10-Methenyltetrahydrofolate ⇌ H+ + 10-Formyltetrahydrofolate  (cytosol)
   Genes: NZ_CP016211_1_5527996_5528826

3. 5,10-methylenetetrahydrofolate:NADP+ oxidoreductase, EC 1.5.1.5
   NADP + 5-10-Methylenetetrahydrofolate ⇌ NADPH + 5-10-Methenyltetrahydrofolate  (cytosol)
   Genes: NZ_CP016211_1_5527984_5528820

Genes: NZ_CP016211_1_6557590_6559266, NZ_CP016211_1_5527984_5528820, NZ_CP016211_1_5527996_5528826

Subsystem: formate assimilation into 5,10-methylenetetrahydrofolate